aseptic meningitis
Mus musculus, Rat Genome Database disease ontology annotations

A meningitis that is characterized by meningeal inflammation not caused by an identifiable bacterial pathogen in the cerebrospinal fluid. A large majority of them are caused by enteroviruses.

Identifier: DOID:12157
Synonyms: acute aseptic meningitis
Parent terms: is a meningitis
Evidence codes: ISO sequence orthology

Genes annotated directly (2):
- Alb (albumin): ISO from CTD PMID:5108595
- Il6 (interleukin 6): ISO from CTD PMID:10888991
